Organism: Marinifilum flexuosum. Proteins placed by automatic annotation (unreviewed entries).

Sub-pathway: heme O from protoheme
Step 1 of 1: heme o synthase (EC 2.5.1.141). Genes: ctaB (BXY64_0662, A0A419X7B1)
  heme b + (2E,6E)-farnesyl diphosphate + H2O = Fe(II)-heme o + diphosphate [RHEA:28070]

Pathway: heme O biosynthesis (porphyrin-containing compound metabolism) in Marinifilum flexuosum.
